Organism: Halomonas ventosae. Proteins placed by automatic annotation (unreviewed entries).

Sub-pathway: formate from formaldehyde (glutathione route)
Step 1 of 3: S-(hydroxymethyl)glutathione synthase (EC 4.4.1.22). Genes: gfa (BCL64_1062, A0A2T0VMU0)
  S-(hydroxymethyl)glutathione = glutathione + formaldehyde [RHEA:22488]

Pathway: formaldehyde degradation (one-carbon metabolism) in Halomonas ventosae.
